Glycerophospholipid metabolism in Desulfuromusa kysingii

Class: Membrane lipid metabolism. Proteins placed by automatic annotation (unreviewed entries).

Member: glycerol-3-phosphate dehydrogenase [NAD(P)(+)] (EC 1.1.1.94); glycerol-3-phosphate dehydrogenase (NAD(+)) (EC 1.1.1.8). Genes: gpsA (SAMN05660420_01864, A0A1H4AIW9)
  sn-glycerol 3-phosphate + NAD(+) = dihydroxyacetone phosphate + NADH + H(+) [RHEA:11092]
  sn-glycerol 3-phosphate + NADP(+) = dihydroxyacetone phosphate + NADPH + H(+) [RHEA:11096]
